Organism: Xenopus tropicalis

Receptors in cell-cell communication lists:
gpc3: listed by ConnectomeDB2025; inferred from the human pair; PMID 33420124

Ligand: fat1